A KEGG organism pathway
Organism: Proteus sp. CD3 (Prokaryotes > Bacteria > Enterobacteria > Proteus)
The steps and any description are KEGG's general ones. This genome's genes are matched to them by orthology.

## Reaction sequence 1
1. Pyruvate + Thiamin diphosphate => 2-(alpha-Hydroxyethyl)thiamine diphosphate. Pyruvate + Thiamin diphosphate <=> 2-(alpha-Hydroxyethyl)thiamine diphosphate + CO2 (R00014, EC 1.2.4.1). Catalysed by pyruvate dehydrogenase E1 component: BTA34_11700.
2. 2-(alpha-Hydroxyethyl)thiamine diphosphate + Enzyme N6-(lipoyl)lysine <=> [Dihydrolipoyllysine-residue acetyltransferase] S-acetyldihydrolipoyllysine + Thiamin diphosphate (R03270, EC 1.2.4.1). Catalysed by pyruvate dehydrogenase E1 component: BTA34_11700.
3. [Dihydrolipoyllysine-residue acetyltransferase] S-acetyldihydrolipoyllysine => Acetyl-CoA + Enzyme N6-(dihydrolipoyl)lysine. Acetyl-CoA + Enzyme N6-(dihydrolipoyl)lysine <=> CoA + [Dihydrolipoyllysine-residue acetyltransferase] S-acetyldihydrolipoyllysine (R02569, EC 2.3.1.12). Catalysed by pyruvate dehydrogenase E2 component (dihydrolipoyllysine-residue acetyltransferase): aceF (BTA34_11695).
Alternative to steps 1-3: Pyruvate => Acetyl-CoA. Pyruvate + CoA + NAD+ <=> Acetyl-CoA + CO2 + NADH + H+ (R00209, EC 1.2.1.104). Catalysed by pyruvate dehydrogenase E1 component: BTA34_11700; dihydrolipoyl dehydrogenase: BTA34_11690; pyruvate dehydrogenase E2 component (dihydrolipoyllysine-residue acetyltransferase): aceF.
4. Enzyme N6-(dihydrolipoyl)lysine <=> Enzyme N6-(lipoyl)lysine. Enzyme N6-(dihydrolipoyl)lysine + NAD+ <=> Enzyme N6-(lipoyl)lysine + NADH + H+ (R07618, EC 1.8.1.4). Catalysed by dihydrolipoyl dehydrogenase: BTA34_11690.

## Reaction sequence 2
1. Octanoyl-[acp] => [Lipoyl-carrier protein E2]-N6-octanoyl-L-lysine. Octanoyl-[acp] + Lipoyl-carrier protein E2 <=> [Lipoyl-carrier protein E2]-N6-octanoyl-L-lysine + Acyl-carrier protein (R12427, EC 2.3.1.181). Catalysed by lipoyl(octanoyl) transferase: BTA34_03675.
2. [Lipoyl-carrier protein E2]-N6-octanoyl-L-lysine => Enzyme N6-(dihydrolipoyl)lysine. [Lipoyl-carrier protein E2]-N6-octanoyl-L-lysine + [Fe-S] cluster scaffold protein carrying a [4Fe-4S]2+ cluster + 2 S-Adenosyl-L-methionine + 2 Reduced [2Fe-2S] ferredoxin + 8 H+ <=> Enzyme N6-(dihydrolipoyl)lysine + [Fe-S] cluster scaffold protein + 2 Hydrogen sulfide + 4 Fe2+ + 2 L-Methionine + 2 5'-Deoxyadenosine + 2 Oxidized [2Fe-2S] ferredoxin (R12423, EC 2.8.1.8). Catalysed by lipoyl synthase: BTA34_03670.
3. From the substrate of step 1: Octanoyl-[acp] => [Glycine cleavage system H]-N6-octanoyl-L-lysine. Octanoyl-[acp] + Glycine cleavage system H <=> [Glycine cleavage system H]-N6-octanoyl-L-lysine + Acyl-carrier protein (R12428, EC 2.3.1.181). Catalysed by lipoyl(octanoyl) transferase: BTA34_03675.
4. [Glycine cleavage system H]-N6-octanoyl-L-lysine => Dihydrolipoylprotein. [Glycine cleavage system H]-N6-octanoyl-L-lysine + [Fe-S] cluster scaffold protein carrying a [4Fe-4S]2+ cluster + 2 S-Adenosyl-L-methionine + 2 Reduced [2Fe-2S] ferredoxin + 8 H+ <=> Dihydrolipoylprotein + [Fe-S] cluster scaffold protein + 2 Hydrogen sulfide + 4 Fe2+ + 2 L-Methionine + 2 5'-Deoxyadenosine + 2 Oxidized [2Fe-2S] ferredoxin (R12424, EC 2.8.1.8). Catalysed by lipoyl synthase: BTA34_03670.

## Reaction sequence 3
1. Glycine + Lipoylprotein <=> [Protein]-S8-aminomethyldihydrolipoyllysine + CO2 (R03425, EC 1.4.4.2). Catalysed by glycine cleavage system P protein (glycine dehydrogenase): BTA34_11585.
2. [Protein]-S8-aminomethyldihydrolipoyllysine + Tetrahydrofolate <=> Dihydrolipoylprotein + 5,10-Methylenetetrahydrofolate + Ammonia (R04125, EC 2.1.2.10). Catalysed by glycine cleavage system T protein (aminomethyltransferase): gcvT (BTA34_11595).
3. Dihydrolipoylprotein <=> Lipoylprotein. Dihydrolipoylprotein + NAD+ <=> Lipoylprotein + NADH + H+ (R03815, EC 1.8.1.4). Catalysed by dihydrolipoyl dehydrogenase: BTA34_11690.
4. From the substrate of step 2: Glycine + Tetrahydrofolate => Ammonia + 5,10-Methylenetetrahydrofolate. Glycine + Tetrahydrofolate + NAD+ <=> 5,10-Methylenetetrahydrofolate + Ammonia + CO2 + NADH + H+ (R01221, EC 1.4.1.27). Catalysed by glycine cleavage system P protein (glycine dehydrogenase): BTA34_11585; dihydrolipoyl dehydrogenase: BTA34_11690; glycine cleavage system T protein (aminomethyltransferase): gcvT; glycine cleavage system H protein: BTA34_11590.

## Further reactions
2-Oxoglutarate + Thiamin diphosphate => 3-Carboxy-1-hydroxypropyl-ThPP. 2-Oxoglutarate + Thiamin diphosphate <=> 3-Carboxy-1-hydroxypropyl-ThPP + CO2 (R00621, EC 1.2.4.2). Catalysed by 2-oxoglutarate dehydrogenase E1 component: BTA34_04020.
3-Carboxy-1-hydroxypropyl-ThPP + Enzyme N6-(lipoyl)lysine <=> [Dihydrolipoyllysine-residue succinyltransferase] S-succinyldihydrolipoyllysine + Thiamin diphosphate (R03316, EC 1.2.4.2). Catalysed by 2-oxoglutarate dehydrogenase E1 component: BTA34_04020.
[Dihydrolipoyllysine-residue succinyltransferase] S-glutaryldihydrolipoyllysine => Enzyme N6-(dihydrolipoyl)lysine + Glutaryl-CoA. Glutaryl-CoA + Enzyme N6-(dihydrolipoyl)lysine <=> CoA + [Dihydrolipoyllysine-residue succinyltransferase] S-glutaryldihydrolipoyllysine (R02571, EC 2.3.1.61). Catalysed by 2-oxoglutarate dehydrogenase E2 component (dihydrolipoamide succinyltransferase): BTA34_04025.
[Dihydrolipoyllysine-residue succinyltransferase] S-succinyldihydrolipoyllysine => Succinyl-CoA + Enzyme N6-(dihydrolipoyl)lysine. Succinyl-CoA + Enzyme N6-(dihydrolipoyl)lysine <=> CoA + [Dihydrolipoyllysine-residue succinyltransferase] S-succinyldihydrolipoyllysine (R02570, EC 2.3.1.61). Catalysed by 2-oxoglutarate dehydrogenase E2 component (dihydrolipoamide succinyltransferase): BTA34_04025.
(R)-Lipoate => Lipoyl-AMP. ATP + (R)-Lipoate <=> Diphosphate + Lipoyl-AMP (R07770, EC 6.3.1.20). Catalysed by lipoate---protein ligase: lplA (BTA34_06505).
Octanoic acid => [Lipoyl-carrier protein E2]-N6-octanoyl-L-lysine. ATP + Octanoic acid + Lipoyl-carrier protein E2 <=> [Lipoyl-carrier protein E2]-N6-octanoyl-L-lysine + AMP + Diphosphate (R12429, EC 6.3.1.20). Catalysed by lipoate---protein ligase: lplA.
(R)-Lipoate => Lipoylprotein. ATP + (R)-Lipoate + Glycine cleavage system H <=> Lipoylprotein + AMP + Diphosphate (R12433, EC 6.3.1.20). Catalysed by lipoate---protein ligase: lplA.
Dihydrolipoate => Dihydrolipoyl-AMP. ATP + Dihydrolipoate <=> Dihydrolipoyl-AMP + Diphosphate (R12434). Catalysed by lipoate---protein ligase: lplA.
(R)-Lipoate => Enzyme N6-(lipoyl)lysine. ATP + (R)-Lipoate + Lipoyl-carrier protein E2 <=> Enzyme N6-(lipoyl)lysine + AMP + Diphosphate (R12449, EC 6.3.1.20). Catalysed by lipoate---protein ligase: lplA.

Name of this pathway: Lipoic acid metabolism - Proteus sp. CD3
KEGG pathway prot00785
Class: Metabolism > Metabolism of cofactors and vitamins

## Modules complete in this genome
Glycine cleavage system (M00621)
Pyruvate oxidation, pyruvate => acetyl-CoA (M00307)
Lipoic acid biosynthesis, plants and bacteria, octanoyl-ACP => dihydrolipoyl-E2/H (M00881)
